Pyruvate fermentation to lactate in Streptococcus cuniculipharyngis

Class: Fermentation. Proteins placed by automatic annotation (unreviewed entries).

Sub-pathway: (S)-lactate from pyruvate
Step 1 of 1: L-lactate dehydrogenase (EC 1.1.1.27). Genes: ldh (FRX57_01490, A0A5C5SG73)
  (S)-lactate + NAD(+) = pyruvate + NADH + H(+) [RHEA:23444]
